Organism: Thermogemmatispora tikiterensis. Proteins placed by automatic annotation (unreviewed entries).

Member: phenylacetate--CoA ligase (EC 6.2.1.30). Genes: A4R35_02715 (A0A328VC89)
  2-phenylacetate + ATP + CoA = phenylacetyl-CoA + AMP + diphosphate [RHEA:20956]

Pathway: phenylacetate degradation (aromatic compound metabolism) in Thermogemmatispora tikiterensis.
